Lipoprotein biosynthesis (signal peptide cleavage) in Agarivorans albus MKT 106

Class: Protein modification. Proteins placed by automatic annotation (unreviewed entries).

Other members. Genes: lspA (AALB_1621, R9PSZ7)
